palmitoleate biosynthesis I (from (5Z)-dodec-5-enoate)

Organism: Shewanella oneidensis MR-1
Source: SONE211586Cyc 22.5 (computationally predicted pathway/genome database)

Reaction steps:
1. a (5Z)-dodec-5-enoyl-[acp] + a malonyl-[acp] + H+ => a (7Z)-3-oxotetradec-7-enoyl-[acp] + a soluble [acyl-carrier protein] + CO2 (EC 2.3.1.179, 2.3.1.41; RXN-10654)
   enzyme: 3-oxoacyl-(acyl-carrier-protein) synthase I FabB, encoded by fabB (SO_3072); located in cytosol
   enzyme: beta-ketoacyl synthase, encoded by SO_4380; located in cytosol
   enzyme: 3-oxoacyl-(acyl-carrier-protein) synthase II FabF, encoded by fabF (SO_4383); located in cytosol
   enzyme: 3-oxoacyl-(acyl-carrier-protein) synthase II FabF, encoded by fabF (SO_2774); located in inner membrane
2. a (7Z)-3-oxotetradec-7-enoyl-[acp] + NADPH + H+ => a (3R,7Z)-3-hydroxytetradec-7-enoyl-[acp] + NADP+ (EC 1.1.1.100; RXN-10655)
   enzyme: 3-oxoacyl-(acyl-carrier-protein) reductase, encoded by SO_3263; located in cytosol
   enzyme: 3-oxoacyl-(acyl-carrier-protein) reductase FabG, encoded by fabG (SO_2776); located in cytosol
   enzyme: 3-ketoacyl-ACP reductase, encoded by fabG (SO_4382); located in cytosol
3. a (3R,7Z)-3-hydroxytetradec-7-enoyl-[acp] => a trans-Δ3-cis-Δ7-tetradecenoyl-[acp] + H2O (EC 4.2.1.59; RXN-10656)
   enzyme: 3-hydroxydecanoyl-(acyl-carrier-protein) dehydratase FabA, encoded by fabA (SO_1856); located in cytosol
4. a trans-Δ3-cis-Δ7-tetradecenoyl-[acp] + NADH + H+ => a (7Z)-tetradec-7-enoyl-[acp] + NAD+ (EC 1.3.1.9; RXN-10657)
   enzyme: enoyl acyl-carrier-protein reductase FabV, encoded by fabV (SO_1800); located in cytosol
5. a (7Z)-tetradec-7-enoyl-[acp] + a malonyl-[acp] + H+ => a (9Z)-3-oxohexadec-9-enoyl-[acp] + a soluble [acyl-carrier protein] + CO2 (EC 2.3.1.179, 2.3.1.41; RXN-10658)
   enzyme: beta-ketoacyl synthase, encoded by SO_4380; located in cytosol
   enzyme: 3-oxoacyl-(acyl-carrier-protein) synthase I FabB, encoded by fabB (SO_3072); located in cytosol
   enzyme: 3-oxoacyl-(acyl-carrier-protein) synthase II FabF, encoded by fabF (SO_4383); located in cytosol
   enzyme: 3-oxoacyl-(acyl-carrier-protein) synthase II FabF, encoded by fabF (SO_2774); located in inner membrane
6. a (9Z)-3-oxohexadec-9-enoyl-[acp] + NADPH + H+ => a (3R,9Z)-3-hydroxyhexadec-9-enoyl-[acp] + NADP+ (EC 1.1.1.100; RXN-10659)
   enzyme: 3-oxoacyl-(acyl-carrier-protein) reductase FabG, encoded by fabG (SO_2776); located in cytosol
   enzyme: 3-ketoacyl-ACP reductase, encoded by fabG (SO_4382); located in cytosol
   enzyme: 3-oxoacyl-(acyl-carrier-protein) reductase, encoded by SO_3263; located in cytosol
7. a (3R,9Z)-3-hydroxyhexadec-9-enoyl-[acp] => a (2E,9Z)-hexadeca-2,9-dienoyl-[acp] + H2O (EC 4.2.1.59; RXN-10660)
   enzyme: 3-hydroxydecanoyl-(acyl-carrier-protein) dehydratase FabA, encoded by fabA (SO_1856); located in cytosol
8. a (2E,9Z)-hexadeca-2,9-dienoyl-[acp] + NADH + H+ => a palmitoleoyl-[acp] + NAD+ (EC 1.3.1.9; RXN-10661)
   enzyme: enoyl acyl-carrier-protein reductase FabV, encoded by fabV (SO_1800); located in cytosol
9. a palmitoleoyl-[acp] + H2O => palmitoleate + a soluble [acyl-carrier protein] + H+ (EC 3.1.2.14; RXN-9550)
   no enzyme is linked to this step in the database

Genes (7): fabB, SO_4380, fabF, SO_3263, fabG, fabA, fabV

Identifier: PWY-6282
Synonyms: palmitoleic acid biosynthesis I; palmitoleate biosynthesis (anaerobic)
Pathway class: Palmitoleate Biosynthesis
Linked pathways: a palmitoleoyl-[acp] -> cis-vaccenate biosynthesis
Evidence: computational
